A KEGG organism pathway
Organism: Glutamicibacter arilaitensis (Prokaryotes > Bacteria > Actinomycetota > Glutamicibacter)
The steps and any description are KEGG's general ones. This genome's genes are matched to them by orthology.

## Reactions
* Dolichyl phosphate D-mannose + [Protein]-L-serine <=> Dolichyl phosphate + G13027 (R07620, EC 2.4.1.109). Catalysed by dolichyl-phosphate-mannose-protein mannosyltransferase: AARI_07810.

Name of this pathway: Other types of O-glycan biosynthesis - Glutamicibacter arilaitensis
KEGG pathway aai00514
Class: Metabolism > Glycan biosynthesis and metabolism
